Organism: Desulfosarcina alkanivorans. Proteins placed by automatic annotation (unreviewed entries).

Member: apolipoprotein N-acyltransferase (EC 2.3.1.269). Genes: lnt (DSCA_27070, A0A5K7YVT3)
  N-terminal S-1,2-diacyl-sn-glyceryl-L-cysteinyl-[lipoprotein] + a glycerophospholipid = N-acyl-S-1,2-diacyl-sn-glyceryl-L-cysteinyl-[lipoprotein] + a 2-acyl-sn-glycero-3-phospholipid + H(+) [RHEA:48228]

Pathway: lipoprotein biosynthesis (N-acyl transfer) (protein modification) in Desulfosarcina alkanivorans.
